VEGFR2 mediated vascular permeability

Organism: Canis familiaris
Source: Reactome R-CFA-5218920

Inferred computationally, by protein orthology, from the curated human pathway; names of forms and residue numbers follow that pathway's proteins.

PMID: 17008595, 9169492, 12062722

Part of: VEGFA-VEGFR2 Pathway

Steps, following the curated links (steps without a link are placed after those that make their inputs):

Step 1. RAC1 binds PAK1-3
Inputs: PAK1,2,3 dimer [cytosol] + 2 p-VAV family:PIP3:RAC1:GTP [plasma membrane]
Outputs: 2 x p-VAV family:PIP3:RAC1:GTP:PAK 1-3 [plasma membrane]
Where:
  PAK1,2,3 dimer = any of PAK1 dimer, PAK2 dimer, PAK3 dimer
  PAK1 dimer = complex of 2 PAK1
  PAK2 dimer = complex of 2 PAK2
  PAK3 dimer = complex of 2 PAK3
  p-VAV family:PIP3:RAC1:GTP = complex of RAC1:GTP, p-VAV family:PIP3
  RAC1:GTP = complex of RAC1, GTP
  p-VAV family:PIP3 = complex of PIP3, p-VAV family
  PIP3 = 1-phosphatidyl-1D-myo-inositol 3,4,5-trisphosphate(7-)
  p-VAV family = any of phospho-VAV1 {O4'-phospho-L-tyrosine at 174}, phospho-VAV2, phospho-VAV3
  phospho-VAV2: with O4'-phospho-L-tyrosine at 172
  phospho-VAV3: with O4'-phospho-L-tyrosine at 173
  2 x p-VAV family:PIP3:RAC1:GTP:PAK 1-3 = complex of PAK1,2,3 dimer, 2 p-VAV family:PIP3:RAC1:GTP
PMID: 17060906, 11804587, 9705280
Follows, from another pathway: VAV exchanges GTP for GDP on RAC1, activating it (in VEGFA-VEGFR2 Pathway)
Leads to: step 2

Step 2. PAK1-3 dimer disassociates
Inputs: 2 x p-VAV family:PIP3:RAC1:GTP:PAK 1-3
Outputs: 2 p-VAV family:PIP3:RAC1:GTP:PAK 1-3
Compartment: plasma membrane
Where:
  p-VAV family:PIP3:RAC1:GTP:PAK 1-3 = complex of PAK1,2,3, p-VAV family:PIP3:RAC1:GTP
  PAK1,2,3 = any of PAK1, PAK2, PAK3
PMID: 11804587
Leads to: step 3

Step 3. PAK1-3 autophosphorylates
Inputs: 2 ATP [cytosol] + p-VAV family:PIP3:RAC1:GTP:PAK 1-3 [plasma membrane]
Outputs: p-S,T-PAK1,2,3 [cytosol] + p-VAV family:PIP3:RAC1:GTP [plasma membrane] + 2 ADP [cytosol]
Enzyme or catalyst: PAK1,2,3 dimer [cytosol], protein serine/threonine kinase activity (EC 2.7.11.-)
Where:
  p-S,T-PAK1,2,3 = any of phospho-PAK1, p-S141,T402-PAK2, p-S154,T436-PAK3
  phospho-PAK1: with O-phospho-L-serine at 144, O-phospho-L-threonine at 423
  p-S141,T402-PAK2: with O-phospho-L-serine at 141, O-phospho-L-threonine at 402
  p-S154,T436-PAK3: with O-phospho-L-serine at 154, O-phospho-L-threonine at 436
PMID: 10075701, 11278486
Leads to: step 4

Step 4. PAK1-3 phosphorylates VE-cadherin
Inputs: VE-cadherin-Catenin complex [plasma membrane] + ATP [cytosol]
Outputs: p-S665-VE-cadherin-Catenin complex [plasma membrane] + ADP [cytosol]
Enzyme or catalyst: p-S,T-PAK1,2,3 [cytosol], protein serine/threonine kinase activity (EC 2.7.11.-)
Where:
  VE-cadherin-Catenin complex = complex of CTNNA1, Beta-catenin/gamma catenin, CTNND1, CDH5
  Beta-catenin/gamma catenin = any of beta-catenin, JUP
  beta-catenin = any of CTNNB1
  p-S665-VE-cadherin-Catenin complex = complex of CTNNA1, Beta-catenin/gamma catenin, phospho-CDH5, CTNND1
  phospho-CDH5: with O-phospho-L-serine at 665
PMID: 17060906, 22689825, 15662029

Step 5. PIP3 recruits PDPK1 to the membrane
Inputs: PIP3 [plasma membrane] + PDPK1 [cytosol]
Outputs: PDPK1:PIP3 [plasma membrane]
Where:
  PDPK1:PIP3 = complex of PIP3, PDPK1
PMID: 9895304
Follows, from another pathway: PI3K alpha, beta, gamma convert PIP2 to PIP3 (in GPVI-mediated activation cascade); PI3K produces PIP3 and other phosphatidyl inositides (in PI3K/AKT activation); VEGFA dimer:p-6Y-VEGFR2 dimer:PI3K phosphorylates PIP2 to PIP3 (in VEGFA-VEGFR2 Pathway); G beta:gamma activated PI3Kgamma converts PIP2 to PIP3 (in G beta:gamma signalling through PI3Kgamma); PI3K phosphorylates PIP2 to PIP3 (in PI3K/AKT Signaling); PI3K bound to TRAT1 phosphorylates PIP2 to PIP3 (in Downstream TCR signaling); CD28 bound PI3K phosphorylates PIP2 to PIP3 (in CD28 dependent PI3K/Akt signaling); BCAP Signalosome phosphorylates PI(4,5)P2 forming PI(3,4,5)P3 (in Antigen activates B Cell Receptor (BCR) leading to generation of second messengers); CD19 Signalosome phosphorylates PI(4,5)P2 forming PI(3,4,5)P3 (in Antigen activates B Cell Receptor (BCR) leading to generation of second messengers)

Members (13): CDH5, CTNNA1, CTNNB1, CTNND1, JUP, PAK1, PAK2, PAK3, PDPK1, RAC1, VAV1, VAV2, VAV3